Secondary metabolism > terpenoids > mevalonate pathway > phosphomevalonate kinase
Oryza sativa ssp. japonica, MapMan bin assignment (PLAZA 5.0)

Identifier: 9.1.1.5
Parent bin: Secondary metabolism > terpenoids > mevalonate pathway

Genes assigned to this bin (1):
- LOC4332275 (phosphomevalonate kinase, peroxisomal)
